# Sphingolipid metabolism - Chryseoglobus sp. 28M-23
KEGG pathway chre00600
Organism: Chryseoglobus sp. 28M-23 (Prokaryotes > Bacteria > Actinomycetota > Microcella)
Projected from a reference pathway through KEGG orthologs, so not all of it need apply to this organism.
Only part of this genome's gene assignments is listed here.
Class: Metabolism > Lipid metabolism

## Reactions
Sulfatide => Galactosylceramide. Sulfatide + H2O <=> Galactosylceramide + Sulfate (R04856, EC 3.1.6.8). Catalysed by arylsulfatase A: IE160_10670.
Lactosylceramide sulfate => Lactosylceramide. Lactosylceramide sulfate + H2O <=> Lactosylceramide + Sulfate (R12961, EC 3.1.6.8). Catalysed by arylsulfatase A: IE160_10670.
